EMBL GEMs Pelomonas puraquae CCUG 52769: Transport, extracellular
Organism: Pelomonas puraquae CCUG 52769
25 reactions and 10 genes.
The model file names no subsystems; reactions are grouped by the subsystem or pathway that their identifiers have in BiGG, VMH, KEGG or MetaCyc, so a group may be only a fragment of its pathway.

reaction | equation | compartment | EC | gene rule | PMID
ACALDt: Acetaldehyde reversible transport | Acetaldehyde [extracellular space] <-> Acetaldehyde [cytosol] | several | - | none (spontaneous) | -
ASPt2_2: Aspartate transport via proton symport (2 H) | L-Aspartate [extracellular space] + 2 H+ [extracellular space] -> L-Aspartate [cytosol] + 2 H+ [cytosol] | several | - | WP_088482797.1 | -
BZt: Benzoate transport (diffusion) | Benzoate [extracellular space] <-> Benzoate [cytosol] | several | - | none (spontaneous) | -
CADVt: Lysine/Cadaverine antiporter | 1,5-Diaminopentane [cytosol] + H+ [extracellular space] + L-Lysine [extracellular space] -> H+ [cytosol] + L-Lysine [cytosol] + 1,5-Diaminopentane [extracellular space] | several | - | - | -
CO2t: CO2 transporter via diffusion | CO2 [extracellular space] <-> CO2 [cytosol] | several | - | none (spontaneous) | -
FUMt2_2: Fumarate transport via proton symport (2 H) | Fumarate [extracellular space] + 2 H+ [extracellular space] -> Fumarate [cytosol] + 2 H+ [cytosol] | several | - | WP_088482797.1 | -
GLYALDt: Glyceraldehyde facilitated diffusion | D-Glyceraldehyde [extracellular space] <-> D-Glyceraldehyde [cytosol] | several | - | WP_088485465.1 | -
GLYCt: Glycerol transport via channel | Glycerol [cytosol] <-> Glycerol [extracellular space] | several | - | WP_088485465.1 | -
H2Ot: H2O transport via diffusion | H2O [extracellular space] <-> H2O [cytosol] | several | - | none (spontaneous) | -
H2St | Hydrogen sulfide [extracellular space] <-> Hydrogen sulfide [cytosol] | several | - | none (spontaneous) | -
LCTSt: Lactose transport via proton symport | H+ [extracellular space] + Lactose [extracellular space] <-> H+ [cytosol] + Lactose [cytosol] | several | - | - | -
MALt2_2: Malate transport via proton symport (2 H) | 2 H+ [extracellular space] + L-Malate [extracellular space] -> 2 H+ [cytosol] + L-Malate [cytosol] | several | - | WP_088482797.1 | -
MELIBt2: Melibiose transport in via symport | H+ [extracellular space] + Melibiose [extracellular space] -> H+ [cytosol] + Melibiose [cytosol] | several | - | WP_088484648.1 | -
NH4t: Ammonia reversible transport | Ammonium [extracellular space] <-> Ammonium [cytosol] | several | - | WP_088485161.1 (can also be spontaneous) | -
NMNP: NMN permease | NMN [extracellular space] -> NMN [cytosol] | several | - | WP_088481414.1 | -
O2t: O2 transport  diffusion | O2 [extracellular space] <-> O2 [cytosol] | several | - | none (spontaneous) | -
PIt2r: Phosphate reversible transport via symport | H+ [extracellular space] + Phosphate [extracellular space] <-> H+ [cytosol] + Phosphate [cytosol] | several | - | WP_088481344.1 | -
PNTOt4: Pantothenate sodium symporter | Sodium [extracellular space] + (R)-Pantothenate [extracellular space] <-> Sodium [cytosol] + (R)-Pantothenate [cytosol] | several | - | WP_088483722.1 | -
PROt2r: L proline reversible transport via proton symport | H+ [extracellular space] + L-Proline [extracellular space] <-> H+ [cytosol] + L-Proline [cytosol] | several | - | WP_088483166.1 or WP_088483722.1 | -
PROt4: Na+/Proline-L symporter | Sodium [extracellular space] + L-Proline [extracellular space] -> Sodium [cytosol] + L-Proline [cytosol] | several | - | WP_088483722.1 | -
PTRCORNt7: Putrescine/ornithine antiporter | Ornithine [cytosol] + Putrescine [extracellular space] <-> Putrescine [cytosol] + Ornithine [extracellular space] | several | - | WP_088485168.1 | -
PYDXNtr: Pyridoxine transport via diffusion | Pyridoxine [extracellular space] <-> Pyridoxine [cytosol] | several | - | - | -
SPMDt3: Spermidine transport out via proton antiport | Spermidine [cytosol] + H+ [extracellular space] -> H+ [cytosol] + Spermidine [extracellular space] | several | - | WP_088483236.1 | -
SUCCt2_2: Succinate transport via proton symport (2 H) | 2 H+ [extracellular space] + Succinate [extracellular space] -> 2 H+ [cytosol] + Succinate [cytosol] | several | - | WP_088482797.1 | -
UREAt: Urea transport via facilitate diffusion | Urea [extracellular space] <-> Urea [cytosol] | several | - | WP_088485465.1 | -